# Nitrotoluene degradation - Methanothermobacter marburgensis
KEGG pathway mmg00633
Organism: Methanothermobacter marburgensis (Prokaryotes > Archaea > Methanobacteriota > Methanothermobacter)
Projected from a reference pathway through KEGG orthologs, so not all of it need apply to this organism.
Class: Metabolism > Xenobiotics biodegradation and metabolism

Reactions
- 2,4-Diamino-6-nitrotoluene <=> 2,4-Diamino-6-hydroxylaminotoluene (R08034, EC 1.2.7.1). Catalysed by pyruvate ferredoxin oxidoreductase alpha subunit: porA1 (MTBMA_c03140); pyruvate ferredoxin oxidoreductase beta subunit: porB1 (MTBMA_c03130); pyruvate ferredoxin oxidoreductase delta subunit: porD (MTBMA_c03150); pyruvate ferredoxin oxidoreductase gamma subunit: porC (MTBMA_c03160); anaerobic carbon-monoxide dehydrogenase iron sulfur subunit: MTBMA_c03110, MTBMA_c03120.
